One subsystem of Eremothecium_sinecaudum (Yeast-Species-GEMs, models), a genome-scale metabolic model of Eremothecium sinecaudum: 23 reactions and 20 genes.

reaction | equation | compartment | EC | gene rule | PMID
2-aceto-2-hydroxybutanoate synthase | 2-oxobutanoate + H+ + pyruvate → (S)-2-acetyl-2-hydroxybutanoate + CO2 | mitochondrion | 2.2.1.6 | (A0A0X8HRC3_9SACH and A0A109V045_9SACH) or A0A109V045_9SACH | -
ketol-acid reductoisomerase (2-aceto-2-hydroxybutanoate) | (S)-2-acetyl-2-hydroxybutanoate + H+ + NADPH → (2R,3R)-2,3-dihydroxy-3-methylpentanoate + NADP(+) | mitochondrion | 1.1.1.86 | A0A109UZP0_9SACH | -
dihydroxy-acid dehydratase (2,3-dihydroxy-3-methylpentanoate) | (2R,3R)-2,3-dihydroxy-3-methylpentanoate → (S)-3-methyl-2-oxopentanoate + H2O | mitochondrion | 4.2.1.9 | A0A120K0U6_9SACH | -
isoleucine transaminase | 2-oxoglutarate + L-isoleucine ⇌ (S)-3-methyl-2-oxopentanoate + L-glutamate | mitochondrion | 2.6.1.42 | A0A0X8HUY9_9SACH | -
leucine transaminase | 2-oxoglutarate + L-leucine ⇌ 4-methyl-2-oxopentanoate + L-glutamate | mitochondrion | 2.6.1.42 | A0A0X8HUY9_9SACH | -
valine transaminase, mitochondiral | 2-oxoglutarate + L-valine ⇌ 3-methyl-2-oxobutanoate + L-glutamate | mitochondrion | 2.6.1.42 | A0A0X8HUY9_9SACH | -
3-methyl-2-oxobutanoate hydroxymethyltransferase | 3-methyl-2-oxobutanoate + 5,10-methylenetetrahydrofolate + H2O → 2-dehydropantoate + THF | mitochondrion | 2.1.2.11 | A0A120K1Q8_9SACH | -
2-dehydropantoate 2-reductase | 2-dehydropantoate + H+ + NADPH → (R)-pantoate + NADP(+) | cytoplasm | 1.1.1.169 | A0A109UX93_9SACH | -
pantothenate synthase | (R)-pantoate + ATP + beta-alanine → (R)-pantothenate + AMP + diphosphate + H+ | cytoplasm | 6.3.2.1 | A0A109UXV8_9SACH or A0A0X8HX04_9SACH or A0A0X8HTB5_9SACH or A0A120K2G4_9SACH or A0A109UZH5_9SACH | -
pantothenate kinase | (R)-pantothenate + ATP → (R)-4'-phosphopantothenic acid + ADP + H+ | cytoplasm | 2.7.1.33 | A0A120K1K6_9SACH | -
phosphopantothenate-cysteine ligase | (R)-4'-phosphopantothenic acid + CTP + L-cysteine → CMP + diphosphate + H+ + N-[(R)-4-phosphonopantothenoyl]-L-cysteine | cytoplasm | 6.3.2.5 | A0A120K260_9SACH | -
phosphopantothenoylcysteine decarboxylase | H+ + N-[(R)-4-phosphonopantothenoyl]-L-cysteine → CO2 + pantetheine 4'-phosphate | cytoplasm | 4.1.1.36 | (A0A120K2A4_9SACH and A0A120K194_9SACH) or A0A120K2A4_9SACH | -
pantetheine-phosphate adenylyltransferase | ATP + H+ + pantetheine 4'-phosphate → 3'-dephospho-CoA + diphosphate | cytoplasm | 2.7.7.3 | A0A0X8HUF2_9SACH | -
2-oxo-4-methyl-3-carboxypentanoate decarboxylation | (2S)-2-isopropyl-3-oxosuccinate + H+ → 4-methyl-2-oxopentanoate + CO2 | cytoplasm | 2.6.1.42 | A0A0X8HUY9_9SACH | -
leucine transaminase | 2-oxoglutarate + L-leucine ⇌ 4-methyl-2-oxopentanoate + L-glutamate | cytoplasm | 2.6.1.42 | A0A0X8HUY9_9SACH | -
isoleucine transaminase | 2-oxoglutarate + L-isoleucine ⇌ (S)-3-methyl-2-oxopentanoate + L-glutamate | cytoplasm | 2.6.1.42 | A0A0X8HUY9_9SACH | -
valine transaminase | 2-oxoglutarate + L-valine ⇌ 3-methyl-2-oxobutanoate + L-glutamate | cytoplasm | 2.6.1.42 | A0A0X8HUY9_9SACH | -
2-oxo-4-methyl-3-carboxypentanoate decarboxylation | (2S)-2-isopropyl-3-oxosuccinate + H+ → 4-methyl-2-oxopentanoate + CO2 | mitochondrion | 2.6.1.42 | A0A0X8HUY9_9SACH | -
acetolactate synthase | H+ + 2 pyruvate → 2-acetyllactic acid + CO2 | mitochondrion | 2.2.1.6 | (A0A0X8HRC3_9SACH and A0A109V045_9SACH) or A0A109V045_9SACH | -
acetohydroxy acid isomeroreductase | 2-acetyllactic acid + H+ + NADPH → (R)-2,3-dihydroxy-3-methylbutanoate + NADP(+) | mitochondrion | 1.1.1.86 | A0A109UZP0_9SACH | -
dihydroxy-acid dehydratase (2,3-dihydroxy-3-methylbutanoate) | (R)-2,3-dihydroxy-3-methylbutanoate → 3-methyl-2-oxobutanoate + H2O | mitochondrion | 4.2.1.9 | A0A120K0U6_9SACH | -
dephospho-CoA kinase | 3'-dephospho-CoA + ATP → ADP + CoA + H+ | mitochondrion | 2.7.1.24 | A0A0X8HTH0_9SACH | -
L-aminoadipate-semialdehyde dehydrogenase (NADPH) | ATP + H+ + L-2-aminoadipate + NADPH → AMP + diphosphate + L-allysine + NADP(+) | cytoplasm | 1.2.1.31, 1.2.1.95, 2.7.8.7 | A0A109UWF8_9SACH and A0A109UZC4_9SACH | -

Genes: A0A0X8HRC3_9SACH, A0A109V045_9SACH, A0A109UX93_9SACH, A0A0X8HUY9_9SACH, A0A120K1Q8_9SACH, A0A109UZP0_9SACH, A0A0X8HTH0_9SACH, A0A120K0U6_9SACH, A0A109UWF8_9SACH, A0A109UZC4_9SACH, A0A0X8HUF2_9SACH, A0A120K1K6_9SACH, A0A109UXV8_9SACH, A0A0X8HX04_9SACH, A0A0X8HTB5_9SACH, A0A120K2G4_9SACH, A0A109UZH5_9SACH, A0A120K260_9SACH, A0A120K2A4_9SACH, A0A120K194_9SACH

Subsystem: Pantothenate and CoA biosynthesis